DUMP biosynthesis in Williamsia sterculiae

Class: Pyrimidine metabolism. Proteins placed by automatic annotation (unreviewed entries).

Sub-pathway: dUMP from dCTP
Step 1 of 1: dCTP deaminase (dUMP-forming) (EC 3.5.4.30). Genes: dcd (SAMN05445060_0148, A0A1N7CHR4)
  dCTP + 2 H2O = dUMP + NH4(+) + diphosphate [RHEA:19205]

Sub-pathway: dUMP from dCTP (dUTP route)
Step 2 of 2: dUTP diphosphatase (EC 3.6.1.23). Genes: dut (SAMN05445060_1249, A0A1N7EF14)
  dUTP + H2O = dUMP + diphosphate + H(+) [RHEA:10248]
